Organism: Trifolium pratense
Source: MapMan bin assignment (PLAZA 5.0)

Genes assigned to this bin (2):
- TPR.G11875
- TPR.G643

MapMan bin: Amino acid metabolism > degradation > branched-chain amino acid > leucine > hydroxymethylglutaryl-CoA lyase
Identifier: 4.2.7.5.2
Parent bin: Amino acid metabolism > degradation > branched-chain amino acid > leucine
